Path2Models BMID000000142661: Glutathione metabolism
Organism: Erwinia sp. (strain Ejp617)
17 reactions and 19 genes.
The model assigns no subsystems; reactions are grouped by the KEGG pathway of their KEGG reaction, so a group may be only a fragment of its pathway. Arrows are two-way because the pipeline did not curate directions.

reaction | equation | compartment | EC | gene rule | PMID
MNXR2456_i: D-glucose-6-phosphate:NADP+ 1-oxidoreductase | H(+) + 6-O-phosphono-D-glucono-1,5-lactone + NADPH <-> NADP(+) + beta-D-glucose 6-phosphate(2-) | intracellular | 1.1.1.49 | EJP617_31260 | -
MNXR2793_i: 6-phospho-D-gluconate:NADP+ 2-oxidoreductase (decarboxylating) | CO(2) + D-ribulose 5-phosphate(2-) + NADPH <-> 6-phosphonatooxy-D-gluconate + NADP(+) | intracellular | 1.1.1.-, 1.1.1.44 | EJP617_32900 | -
MNXR31729_i: Isocitrate:NADP+ oxidoreductase (decarboxylating) | CO(2) + 2-oxoglutarate + NADPH <-> NADP(+) + isocitrate(3-) | intracellular | 1.1.1.42 | EJP617_26360 | -
MNXR2826_i: glutathione:NADP+ oxidoreductase | H(+) + glutathione disulfide(2-) + NADPH <-> NADP(+) + 2 glutathione | intracellular | 1.6.4.2, 1.8.1.7 | EJP617_10130 | -
MNXR2828_i: glutathione:hydrogen-peroxide oxidoreductase | hydrogen peroxide + 2 glutathione <-> glutathione disulfide(2-) + 2 H2O | intracellular | 1.11.1.9 | EJP617_27990 | -
MNXR2832_i: gamma-L-glutamyl-L-cysteine:glycine ligase (ADP-forming) | H(+) + glutathione + ADP + phosphate <-> glycine + ATP + L-gamma-glutamyl-L-cysteinate(1-) | intracellular | 6.3.2.3 | EJP617_17560 | -
MNXR32879_i: L-glutamate:L-cysteine gamma-ligase (ADP-forming) | H(+) + L-gamma-glutamyl-L-cysteinate(1-) + ADP + phosphate <-> ATP + L-cysteine zwitterion + L-glutamate | intracellular | 6.3.2.2 | EJP617_19450 | -
MNXR718_i: L-cysteinylglycine dipeptidase | H2O + L-cysteinylglycine <-> glycine + L-cysteine zwitterion | intracellular | 3.4.11.1, 3.4.11.2, 3.4.11.23, 3.4.13.-, 3.4.13.18, 3.4.13.3 | EJP617_24680 or EJP617_15470 or EJP617_00590 or EJP617_20130 | -
MNXR15854_i: R04951 | H2O + R-S-Cysteinylglycine <-> S-alkyl-L-cysteine + glycine | intracellular | 3.4.11.1, 3.4.11.2, 3.4.11.23, 3.4.13.- | EJP617_24680 or EJP617_15470 or EJP617_00590 or EJP617_20130 | -
MNXR48635_i: (5-Glutamyl)-peptide:amino-acid 5-glutamyltransferase | H2O + R-S-Glutathione <-> H(+) + R-S-Cysteinylglycine + L-glutamate | intracellular | 2.3.2.2 | EJP617_09550 or EJP617_16580 or EJP617_19850 | -
MNXR31648_i: glutathione gamma-glutamylaminopeptidase | H2O + glutathione <-> L-cysteinylglycine + L-glutamate | intracellular | 2.3.2.2, 3.4.11.4, 3.4.19.13 | EJP617_09550 or EJP617_16580 or EJP617_19850 | -
MNXR54737_i: glutathione:L-amino-acid 5-glutamyltransferase | H(+) + an L-amino acid + glutathione <-> 5-L-glutamyl amino acid + L-cysteinylglycine | intracellular | 2.3.2.2 | EJP617_09550 or EJP617_16580 or EJP617_19850 | -
MNXR51629_i: RX:glutathione R-transferase | hexyl group + R-S-Glutathione <-> glutathione + RX | intracellular | 2.5.1.18 | EJP617_07680 or EJP617_28460 | -
MNXR3986_i: L-ornithine carboxy-lyase (putrescine-forming) | H(+) + L-ornithinium(1+) <-> putrescine + CO(2) | intracellular | 4.1.1.17 | EJP617_17350 | -
MNXR4892_i: S-adenosylmethioninamine:putrescine 3-aminopropyltransferase | H(+) + spermidine(3+) + 5'-S-methyl-5'-thioadenosine <-> putrescine + S-adenosylmethioninaminium | intracellular | 2.5.1.16 | EJP617_02720 or EJP617_12760 | -
MNXR4895_i: S-adenosylmethioninamine:spermidine 3-aminopropyltransferase | H(+) + 5'-S-methyl-5'-thioadenosine + spermine(4+) <-> spermidine(3+) + S-adenosylmethioninaminium | intracellular | 2.5.1.16, 2.5.1.22 | EJP617_02720 or EJP617_12760 | -
MNXR60752_i: S-adenosylmethioninamine:cadaverine 3-aminopropyltransferase | H(+) + 5'-S-methyl-5'-thioadenosine + aminopropylcadaverine <-> S-adenosylmethioninaminium + cadaverine | intracellular | 2.5.1.16 | EJP617_02720 or EJP617_12760 | -